Peptidoglycan biosynthesis in Helicobacter ailurogastricus

Class: Cell wall biogenesis. Proteins placed by automatic annotation (unreviewed entries).

Member: UDP-N-acetylmuramate dehydrogenase (EC 1.3.1.98). Genes: murB (HAL011_03150, A0A0K2XBB0)
  UDP-N-acetyl-alpha-D-muramate + NADP(+) = UDP-N-acetyl-3-O-(1-carboxyvinyl)-alpha-D-glucosamine + NADPH + H(+) [RHEA:12248]
Member: glutamate racemase (EC 5.1.1.3). Genes: murI (HAL011_10410, A0A0K2X7J0)
  L-glutamate = D-glutamate [RHEA:12813]
Member: UDP-N-acetylmuramoyl-L-alanine--D-glutamate ligase (EC 6.3.2.9). Genes: murD (HAL011_13660, A0A0K2XC99)
  UDP-N-acetyl-alpha-D-muramoyl-L-alanine + D-glutamate + ATP = UDP-N-acetyl-alpha-D-muramoyl-L-alanyl-D-glutamate + ADP + phosphate + H(+) [RHEA:16429]
Member: UDP-N-acetylglucosamine 1-carboxyvinyltransferase (EC 2.5.1.7). Genes: murA (HAL011_07260, A0A0K2X3W1)
  phosphoenolpyruvate + UDP-N-acetyl-alpha-D-glucosamine = UDP-N-acetyl-3-O-(1-carboxyvinyl)-alpha-D-glucosamine + phosphate [RHEA:18681]
Member: UDP-N-acetylmuramate--L-alanine ligase (EC 6.3.2.8). Genes: HAL011_03760 (A0A0K2Y3V3)
  UDP-N-acetyl-alpha-D-muramate + L-alanine + ATP = UDP-N-acetyl-alpha-D-muramoyl-L-alanine + ADP + phosphate + H(+) [RHEA:23372]
Member: UDP-N-acetylmuramoyl-L-alanyl-D-glutamate--2,6-diaminopimelate ligase (EC 6.3.2.13). Genes: murE (HAL011_05250, A0A0K2XA89)
  UDP-N-acetyl-alpha-D-muramoyl-L-alanyl-D-glutamate + meso-2,6-diaminopimelate + ATP = UDP-N-acetyl-alpha-D-muramoyl-L-alanyl-gamma-D-glutamyl-meso-2,6-diaminopimelate + ADP + phosphate + H(+) [RHEA:23676]
Member: peptidoglycan glycosyltransferase (EC 2.4.99.28). Genes: HAL011_02870 (A0A0K2X473)
  [GlcNAc-(1->4)-Mur2Ac(oyl-L-Ala-gamma-D-Glu-L-Lys-D-Ala-D-Ala)](n)-di-trans,octa-cis-undecaprenyl diphosphate + beta-D-GlcNAc-(1->4)-Mur2Ac(oyl-L-Ala-gamma-D-Glu-L-Lys-D-Ala-D-Ala)-di-trans,octa-cis-undecaprenyl diphosphate = [GlcNAc-(1->4)-Mur2Ac(oyl-L-Ala-gamma-D-Glu-L-Lys-D-Ala-D-Ala)](n+1)-di-trans,octa-cis-undecaprenyl diphosphate + di-trans,octa-cis-undecaprenyl diphosphate + H(+) [RHEA:23708]
Member: phospho-N-acetylmuramoyl-pentapeptide-transferase (EC 2.7.8.13). Genes: mraY (HAL011_13650, A0A0K2XET0)
  UDP-N-acetyl-alpha-D-muramoyl-L-alanyl-gamma-D-glutamyl-meso-2,6-diaminopimeloyl-D-alanyl-D-alanine + di-trans,octa-cis-undecaprenyl phosphate = di-trans,octa-cis-undecaprenyl diphospho-N-acetyl-alpha-D-muramoyl-L-alanyl-D-glutamyl-meso-2,6-diaminopimeloyl-D-alanyl-D-alanine + UMP [RHEA:28386]
Member: undecaprenyldiphospho-muramoylpentapeptide beta-N-acetylglucosaminyltransferase (EC 2.4.1.227). Genes: murG (HAL011_02370, A0A0K2XD17)
  di-trans,octa-cis-undecaprenyl diphospho-N-acetyl-alpha-D-muramoyl-L-alanyl-D-glutamyl-meso-2,6-diaminopimeloyl-D-alanyl-D-alanine + UDP-N-acetyl-alpha-D-glucosamine = di-trans,octa-cis-undecaprenyl diphospho-[N-acetyl-alpha-D-glucosaminyl-(1->4)]-N-acetyl-alpha-D-muramoyl-L-alanyl-D-glutamyl-meso-2,6-diaminopimeloyl-D-alanyl-D-alanine + UDP + H(+) [RHEA:31227]
Other members. Genes: HAL011_12640 (A0A0K2X7A2), murJ (HAL011_12130, A0A0K2X9P4)
